Protein degradation > 26S proteasome
Ostreococcus lucimarinus, MapMan bin assignment (Mercator4 X4, Ensembl Plants 39)

Identifier: 19.2
Parent bin: Protein degradation
Child terms with annotated genes: Protein degradation > 26S proteasome > 20S core protease (14); Protein degradation > 26S proteasome > regulatory particle (20)

Protein degradation > 26S proteasome > 20S core protease (14):
- Psma1 (alpha-type C2 proteasome subunit)
- OSTLU_33268 (hypothetical protein)
- Pac1 (Proteasome subunit alpha type 4-like protein)
- OSTLU_27881 (hypothetical protein)
- OSTLU_39963 (predicted protein)
- OSTLU_41449 (hypothetical protein)
- OSTLU_12149 (predicted protein)
- OSTLU_39514 (predicted protein)
- OSTLU_27330 (hypothetical protein)
- OSTLU_7255 (predicted protein)
- OSTLU_43808 (hypothetical protein)
- OSTLU_31764 (hypothetical protein)
- OSTLU_41065 (hypothetical protein)
- OSTLU_38146 (predicted protein)

Protein degradation > 26S proteasome > regulatory particle (20):
OSTLU_12545, OSTLU_16772, OSTLU_26573, OSTLU_29121, OSTLU_29386, OSTLU_29809, OSTLU_30617, OSTLU_32343, OSTLU_33401, OSTLU_33894, OSTLU_34331, OSTLU_35002, OSTLU_35070, OSTLU_35481, OSTLU_36468, OSTLU_39213, OSTLU_39898, OSTLU_41064, OSTLU_51525, OSTLU_6757
